Phosphonate and phosphinate metabolism - Nasonia vitripennis (jewel wasp)
KEGG pathway nvi00440
Organism: Nasonia vitripennis (jewel wasp) (Eukaryotes > Animals > Insects > Hymenoptera)
Projected from a reference pathway through KEGG orthologs, so not all of it need apply to this organism.
Class: Metabolism > Metabolism of other amino acids

Natural products containing carbon-phosphorous bonds, so-called C-P compounds, are derivatives of phosphonate and phosphinate with substitution of alkyl group for hydrogen of phosphorus-hydrogen bonds. C-P compounds have been found in many organisms, but only protists and bacteria, mostly Actinobacteria, have biosynthetic capacity. A common reaction in the biosynthetic pathway is C-P bond forming reaction from phosphoenolpyruvate (PEP) to phosphonopyruvate (PnPy) catalyzed by PEP phosphomutase. 2-Aminoethylphosphonate (AEP) is the most abundant C-P compound in the natural world. AEP derivatives include phosphonoprotein, phosphonoglycan, and phosphonolipid. Other known C-P compounds are bioactive substances used in medicine (antibiotics) and agriculture (herbicide) such as fosfomycin, FR-33289, rhizocticin, and bialaphos.

Reactions
2-Aminoethylphosphonate => CMP-2-aminoethylphosphonate. CTP + 2-Aminoethylphosphonate <=> Diphosphate + CMP-2-aminoethylphosphonate (R04247, EC 2.7.7.14). Catalysed by ethanolamine-phosphate cytidylyltransferase: Pect (100117898).
CMP-2-aminoethylphosphonate => Diacylglyceryl-2-aminoethylphosphonate. CMP-2-aminoethylphosphonate + 1,2-Diacyl-sn-glycerol <=> CMP + Diacylglyceryl-2-aminoethylphosphonate (R04920, EC 2.7.8.1). Catalysed by ethanolaminephosphotransferase: 100114778; choline/ethanolamine phosphotransferase: bbc (100118853).
N-Trimethyl-2-aminoethylphosphonate => CMP-N-trimethyl-2-aminoethylphosphonate. CTP + N-Trimethyl-2-aminoethylphosphonate <=> Diphosphate + CMP-N-trimethyl-2-aminoethylphosphonate (R02590, EC 2.7.7.15). Catalysed by choline-phosphate cytidylyltransferase: 100121773.
CMP-N-trimethyl-2-aminoethylphosphonate => Diacylglyceryl-N-trimethyl-2-aminoethylphosphonate. CMP-N-trimethyl-2-aminoethylphosphonate + 1,2-Diacyl-sn-glycerol <=> CMP + Diacylglyceryl-N-trimethyl-2-aminoethylphosphonate (R04922, EC 2.7.8.2). Catalysed by choline/ethanolamine phosphotransferase: bbc.
